MapMan bin: Solute transport > carrier-mediated transport > IT superfamily > DASS family
Species: Arabidopsis thaliana
Database: MapMan bin assignment (PLAZA 5.0)
Identifier: 24.2.7.1
Parent bin: Solute transport > carrier-mediated transport > IT superfamily
Child terms with annotated genes: Solute transport > carrier-mediated transport > IT superfamily > DASS family > di-/tricarboxylate transporter (TDT) (1); Solute transport > carrier-mediated transport > IT superfamily > DASS family > dicarboxylate:malate antiporter (DIT) (3)

Solute transport > carrier-mediated transport > IT superfamily > DASS family > di-/tricarboxylate transporter (TDT) (1):
TDT

Solute transport > carrier-mediated transport > IT superfamily > DASS family > dicarboxylate:malate antiporter (DIT) (3):
- DiT1 (dicarboxylate transporter 1)
- DIT2.1 (dicarboxylate transport 2.1)
- DiT2.2 (dicarboxylate transporter 2.2)
